Pyruvate fermentation in Bifidobacterium callimiconis

Class: Fermentation. Proteins placed by automatic annotation (unreviewed entries).

Sub-pathway: formate from pyruvate
Step 1 of 1: formate C-acetyltransferase (EC 2.3.1.54). Genes: D2E23_1435 (A0A430FD78)
  formate + acetyl-CoA = pyruvate + CoA [RHEA:11844]
